One subsystem of 28113.3 (emmamglass/ProbioticsAndWomensHealth), a genome-scale metabolic model of Prevotella heparinolytica: 14 reactions and 13 genes.
The model file names no subsystems; reactions are grouped by the subsystem or pathway that their identifiers have in BiGG, VMH, KEGG or MetaCyc, so a group may be only a fragment of its pathway.
Gene identifiers with a prefix, such as bhf:C3V43_05915, appear to be sequence matches in KEGG and can belong to other species.

1. Acetolactate Synthase, EC 2.2.1.6
   2 Pyruvate + H+ -> ALCTT + CO2  (cytosol)
   Genes: bhf:C3V43_05915 or bhf:C3V43_05920

2. 2,3-Dihydroxy-3-Methylbutanoate:Nadp+ Oxidoreductase (Isomerizing), EC 1.1.1.86
   NADPH + H+ + ALCTT <-> 2,3-Dihydroxy-isovalerate + NADP  (cytosol)
   Genes: bhf:C3V43_05930

3. 2,3-Dihydroxy-3-methylbutanoate hydro-lyase, EC 4.2.1.9
   2,3-Dihydroxy-isovalerate -> H2O + 3-Methyl-2-oxobutanoate  (cytosol)
   Genes: bhf:C3V43_05910

4. 3-CH3-2-OXOBUTANOATE-OH-CH3-XFER-RXN, EC 2.1.2.11
   H2O + 3-Methyl-2-oxobutanoate + 5-10-Methylenetetrahydrofolate <-> Tetrahydrofolate + 2-Dehydropantoate  (cytosol)
   Genes: bhf:C3V43_04235

5. (R)-Pantoate:NADP+ 2-oxidoreductase, EC 1.1.1.169
   Pantoate + NADP <-> 2-Dehydropantoate + NADPH + H+  (cytosol)
   Genes: sdz:Asd1617_00381 or bhf:C3V43_09610

6. CoA:apo-[acyl-carrier-protein] pantetheinephosphotransferase, EC 2.7.8.-, 2.7.8.7
   apo-ACP + CoA <-> Adenosine 3-5-bisphosphate + ACP  (cytosol)
   Genes: bhf:C3V43_02200

7. ATP:pantothenate 4'-phosphotransferase, EC 2.7.1.33, 2.7.1.34
   Pantetheine + ATP <-> Phosphopantetheine + ADP + H+  (cytosol)
   Genes: bhf:C3V43_00920

8. Pantetheine-Phosphate Adenylyltransferase, EC 2.7.7.3
   Phosphopantetheine + ATP -> PPi + Dephospho-CoA  (cytosol)
   Genes: bhf:C3V43_08845

9. Dephospho-Coa Kinase, EC 2.7.1.24
   Dephospho-CoA + ATP -> ADP + CoA + H+  (cytosol)
   Genes: pdt:Prede_1602 or bhf:C3V43_02265

10. ATP:pantothenate 4'-phosphotransferase, EC 2.7.1.33
   N-Pantothenoylcysteine + ATP <-> ADP + H+ + (R)-4'-Phosphopantothenoyl-L-cysteine  (cytosol)
   Genes: bhf:C3V43_00920

11. N-[(R)-4'-Phosphopantothenoyl]-L-cysteine carboxy-lyase, EC 4.1.1.36
   (R)-4'-Phosphopantothenoyl-L-cysteine + H+ -> CO2 + Phosphopantetheine  (cytosol)
   Genes: bhf:C3V43_12910

12. ATP:pantothenate 4-phosphotransferase
   H2O [cytosol] + ATP [cytosol] + PAN [extracellular] -> ADP [cytosol] + Phosphate [cytosol] + H+ [cytosol] + PAN [cytosol]

13. ATP:pantothenate 4'-phosphotransferase, EC 2.7.1.33
   ATP + PAN <-> ADP + H+ + 4-phosphopantothenate  (cytosol)
   Genes: bhf:C3V43_00920

14. (R)-4'-Phosphopantothenate:L-Cysteine Ligase, EC 6.3.2.5
   4-phosphopantothenate + CTP + L-Cysteine -> PPi + CMP + 2 H+ + (R)-4'-Phosphopantothenoyl-L-cysteine  (cytosol)
   Genes: bhf:C3V43_12910

Subsystem: Pantothenate and CoA biosynthesis